1858794.9 (emmamglass/ProbioticsAndWomensHealth): Carotenoid biosynthesis
Organism: Mycobacterium talmoniae
3 reactions and 1 gene.
The model file names no subsystems; reactions are grouped by the subsystem or pathway that their identifiers have in BiGG, VMH, KEGG or MetaCyc, so a group may be only a fragment of its pathway.
The model names genes by KEGG entries, such as noo:FE634_21990. These are probably homologs, not this organism's own genes.

reaction | equation | compartment | EC | gene rule | PMID
rxn27520_c: Prephytoene-Diphosphate Synthase | 2 Geranylgeranyl diphosphate => PPi + H+ + Prephytoene diphosphate | cytosol | 2.5.1.32, 2.5.1.99 | noo:FE634_21990 | -
rxn28890_c: Prephytoene-Diphosphate Synthase | Prephytoene diphosphate <=> 15-cis-Phytoene + PPi + H+ | cytosol | 2.5.1.32 | noo:FE634_21990 | -
rxn28382_c: PSase | Prephytoene diphosphate <=> Phytoene + PPi + H+ | cytosol | 2.5.1.32 | noo:FE634_21990 | -